Organism: Thomasclavelia ramosa DSM 1402. Proteins placed by automatic annotation (unreviewed entries).

Member: purine-nucleoside phosphorylase (EC 2.4.2.1). Genes: CLORAM_02910 (B0N8H6)
  a purine 2'-deoxy-D-ribonucleoside + phosphate = a purine nucleobase + 2-deoxy-alpha-D-ribose 1-phosphate [RHEA:36431]

Pathway: purine nucleoside salvage (purine metabolism) in Thomasclavelia ramosa DSM 1402.
